Porphyrin metabolism - Fervidobacterium nodosum
KEGG pathway fno00860
Organism: Fervidobacterium nodosum (Prokaryotes > Bacteria > Thermotogota > Fervidobacterium)
The steps and any description are KEGG's general ones. This genome's genes are matched to them by orthology.
Class: Metabolism > Metabolism of cofactors and vitamins

Porphyrins are a group of chemical compounds with the backbone ring structure consisting of four linked pyrrole units. Metal complexes of porphyrins, as well as those of corrinoids with the one-carbon shorter ring structure, play important biological roles. They include iron-containing heme, magnesium-containing chlorophyll, nickel-containing coenzyme F430 and cobalt-containing cobamide (such as vitamin B12 coenzyme) as shown in this map.

Cobalamin biosynthesis, cobyrinate a,c-diamide => cobalamin (module M00122, partly present):
(1) Cob(II)yrinate a,c diamide => Adenosyl cobyrinate a,c diamide. 2 ATP + 2 Cob(II)yrinate a,c diamide + [Reduced NADPH---hemoprotein reductase] <=> 2 Triphosphate + 2 Adenosyl cobyrinate a,c diamide + [Oxidized NADPH---hemoprotein reductase] (R12184, EC 2.5.1.17). Catalysed by cob(I)alamin adenosyltransferase: Fnod_0130; cob(I)alamin adenosyltransferase: Fnod_1373.
(2) Adenosyl cobyrinate a,c diamide => Adenosyl cobyrinate hexaamide. Adenosyl cobyrinate a,c diamide + 4 L-Glutamine + 4 ATP + 4 H2O <=> Adenosyl cobyrinate hexaamide + 4 L-Glutamate + 4 Orthophosphate + 4 ADP (R05225, EC 6.3.5.10). Catalysed by adenosylcobyric acid synthase: Fnod_1369.
(3) Adenosyl cobyrinate hexaamide => Adenosyl cobinamide. ATP + Adenosyl cobyrinate hexaamide + (R)-1-Aminopropan-2-ol <=> ADP + Orthophosphate + Adenosyl cobinamide (R07302, EC 6.3.1.10). Catalysed by adenosylcobinamide-phosphate synthase: Fnod_1370.
(4) Adenosyl cobinamide => Adenosyl cobinamide phosphate. Adenosyl cobinamide + ATP <=> Adenosyl cobinamide phosphate + ADP (R05221, EC 2.7.1.156). Catalysed by adenosylcobinamide kinase / adenosylcobinamide-phosphate guanylyltransferase: Fnod_1366. Alternatively: Adenosyl cobinamide + GTP <=> Adenosyl cobinamide phosphate + GDP (R06558, EC 2.7.1.156). Catalysed by adenosylcobinamide kinase / adenosylcobinamide-phosphate guanylyltransferase: Fnod_1366.
Alternative to steps 3-4: Adenosyl cobyrinate hexaamide => Adenosyl cobinamide phosphate. Adenosyl cobyrinate hexaamide + D-1-Aminopropan-2-ol O-phosphate + ATP <=> Adenosyl cobinamide phosphate + ADP + Orthophosphate (R06529, EC 6.3.1.10). Catalysed by adenosylcobinamide-phosphate synthase: Fnod_1370.
(5) Adenosyl cobinamide phosphate => Adenosine-GDP-cobinamide. Adenosyl cobinamide phosphate + GTP <=> Adenosine-GDP-cobinamide + Diphosphate (R05222, EC 2.7.7.62). Catalysed by adenosylcobinamide kinase / adenosylcobinamide-phosphate guanylyltransferase: Fnod_1366.
(6) New starting compound: Dimethylbenzimidazole => N1-(5-Phospho-alpha-D-ribosyl)-5,6-dimethylbenzimidazole. Nicotinate D-ribonucleotide + Dimethylbenzimidazole <=> Nicotinate + N1-(5-Phospho-alpha-D-ribosyl)-5,6-dimethylbenzimidazole + H+ (R04148, EC 2.4.2.21). Catalysed by nicotinate-nucleotide--dimethylbenzimidazole phosphoribosyltransferase: Fnod_1365.
(7) N1-(5-Phospho-alpha-D-ribosyl)-5,6-dimethylbenzimidazole => alpha-Ribazole. Reaction R04594. No gene is listed for this step.
(8) Adenosine-GDP-cobinamide + alpha-Ribazole => Cobamide coenzyme. Cobamide coenzyme + GMP <=> Adenosine-GDP-cobinamide + alpha-Ribazole (R05223, EC 2.7.8.26). Catalysed by adenosylcobinamide-GDP ribazoletransferase: Fnod_1368.

Further reactions:
Cob(I)yrinate a,c diamide => Adenosyl cobyrinate a,c diamide. Cob(I)yrinate a,c diamide + ATP <=> Adenosyl cobyrinate a,c diamide + Triphosphate (R05220, EC 2.5.1.17). Catalysed by cob(I)alamin adenosyltransferase: Fnod_0130; cob(I)alamin adenosyltransferase: Fnod_1373.
Cob(I)alamin => Cobamide coenzyme. ATP + Cob(I)alamin <=> Triphosphate + Cobamide coenzyme (R01492, EC 2.5.1.17). Catalysed by cob(I)alamin adenosyltransferase: Fnod_0130; cob(I)alamin adenosyltransferase: Fnod_1373.
Cobinamide => Adenosyl cobinamide. ATP + Cobinamide <=> Triphosphate + Adenosyl cobinamide (R07268, EC 2.5.1.17). Catalysed by cob(I)alamin adenosyltransferase: Fnod_0130; cob(I)alamin adenosyltransferase: Fnod_1373.
